Organism: Mus musculus (translated from human by orthology)
Evidence: text mining, prediction, high-throughput screens or automatic expansion of pathway diagrams; not curated as such by hand

Text-mined or predicted regulation:
1. Arx (Homeobox protein ARX) induces transcription of [this gene product] [ExTRI; PMID 18923043]
2. Transcription factors without a cited paper, each regulates transcription of [this gene product]: Arid2, Etv1, Pax6, Pcgf2, Sox13 [ReMap, DoRothEA confidence D]; Cebpa, Ctcf, E2f4, Egr1, Ets1, Fos, Foxa1, Hnf4a, Prdm14, Stat1, Tfap2c [PAZAR, DoRothEA confidence D]; Cebpb, Ctbp2, Suz12, Tcf12 [ENCODE-proximal]

Target: Dlx1
Identifier: Q64317
Protein name: Homeobox protein DLX-1